Glycerophospholipid metabolism in Phyllobacterium trifolii

Class: Membrane lipid metabolism. Proteins placed by automatic annotation (unreviewed entries).

Member: glycerol-3-phosphate dehydrogenase [NAD(P)(+)] (EC 1.1.1.94); glycerol-3-phosphate dehydrogenase (NAD(+)) (EC 1.1.1.8). Genes: gpsA (FHS21_002088, A0A839U3Q2)
  sn-glycerol 3-phosphate + NAD(+) = dihydroxyacetone phosphate + NADH + H(+) [RHEA:11092]
  sn-glycerol 3-phosphate + NADP(+) = dihydroxyacetone phosphate + NADPH + H(+) [RHEA:11096]
